Taurine and hypotaurine metabolism in Geobacillus kaustophilus (strain HTA426)
Subsystem of Path2Models BMID000000140432, a genome-scale metabolic model of Geobacillus kaustophilus (strain HTA426). It holds 5 reactions and 18 genes.
The model assigns no subsystems; reactions are grouped by the KEGG pathway of their KEGG reaction, so a group may be only a fragment of its pathway. Arrows are two-way because the pipeline did not curate directions.

- H2O + L-alanine zwitterion + NAD(+) <=> H(+) + NADH(2-) + NH4(+) + pyruvate in the intracellular. L-Alanine:NAD+ oxidoreductase (deaminating) (EC 1.4.1.1), encoded by GK2752 or GK3448 or MetaCyc_GJO7_2847_MONOMER or MetaCyc_GJO7_3561_MONOMER.
- H2O + NAD(+) + L-glutamate <=> H(+) + NADH(2-) + NH4(+) + 2-oxoglutarate in the intracellular. L-glutamate:NAD+ oxidoreductase (deaminating) (EC 1.4.1.2, 1.4.1.3, 1.4.1.4), encoded by GK0189 or GK2235 or GK1421 or GK1431 or GK1432 or GK2172 or MetaCyc_GJO7_2330_MONOMER or MetaCyc_GJO7_223_MONOMER.
- CoA + acetyl phosphate(2-) <=> acetyl-CoA(4-) + phosphate in the intracellular. acetyl-CoA:phosphate acetyltransferase (EC 2.3.1.8), encoded by GK0959 or GK3415 or MetaCyc_GJO7_3528_MONOMER.
- taurine + (5-L-Glutamyl)-peptide <=> a peptide + 5-Glutamyl-taurine in the intracellular. (5-L-glutamyl)-peptide:taurine 5-glutamyltransferase (EC 2.3.2.2), encoded by GK3338.
- acetyl phosphate(2-) + ADP <=> acetate + ATP in the intracellular. ATP:acetate phosphotransferase (EC 2.7.2.1, 2.7.2.15), encoded by GK2785 or MetaCyc_GJO7_2880_MONOMER.

Genes: GK2752, GK3448, MetaCyc_GJO7_2847_MONOMER, MetaCyc_GJO7_3561_MONOMER, GK0189, GK2235, GK1421, GK1431, GK1432, GK2172, MetaCyc_GJO7_2330_MONOMER, MetaCyc_GJO7_223_MONOMER, GK0959, GK3415, MetaCyc_GJO7_3528_MONOMER, GK3338, GK2785, MetaCyc_GJO7_2880_MONOMER